MapMan bin: Cellular respiration > oxidative phosphorylation > cytochrome c oxidase complex > accessory assembly components > component COX11
Species: Aegilops tauschii
Database: MapMan bin assignment (PLAZA 5.0)
Identifier: 2.4.5.2.1
Parent bin: Cellular respiration > oxidative phosphorylation > cytochrome c oxidase complex > accessory assembly components

Genes assigned to this bin (1):
- AET4Gv20104600
